MapMan bin: Phytohormone action > signalling peptides > NCRP (non-cysteine-rich-peptide) category > CLE-peptide activity
Species: Cenchrus purpureus
Database: MapMan bin assignment (PLAZA 5.0)
Identifier: 11.10.1.10
Parent bin: Phytohormone action > signalling peptides > NCRP (non-cysteine-rich-peptide) category
Child terms with annotated genes: Phytohormone action > signalling peptides > NCRP (non-cysteine-rich-peptide) category > CLE-peptide activity > CLE-precursor polypeptide (25)

Phytohormone action > signalling peptides > NCRP (non-cysteine-rich-peptide) category > CLE-peptide activity > CLE-precursor polypeptide (25):
GWHGAORA003042, GWHGAORA004291, GWHGAORA004303, GWHGAORA017286, GWHGAORA019222, GWHGAORA019261, GWHGAORA020103, GWHGAORA022119, GWHGAORA022149, GWHGAORA022625, GWHGAORA028976, GWHGAORA033783, GWHGAORA038000, GWHGAORA038471, GWHGAORA038522, GWHGAORA039208, GWHGAORA041164, GWHGAORA043439, GWHGAORA044919, GWHGAORA050504, GWHGAORA057548, GWHGAORA058338, GWHGAORA062419, GWHGAORA063454, GWHGAORA063885
